Organism: Kribbella rubisoli. Proteins placed by automatic annotation (unreviewed entries).

Sub-pathway: GDP-L-fucose from GDP-alpha-D-mannose
Step 2 of 2: GDP-L-fucose synthase (EC 1.1.1.271). Genes: fcl (EV645_5470, A0A4Q7WPM1)
  GDP-beta-L-fucose + NADP(+) = GDP-4-dehydro-alpha-D-rhamnose + NADPH + H(+) [RHEA:18885]

Pathway: GDP-L-fucose biosynthesis via de novo pathway (nucleotide-sugar biosynthesis) in Kribbella rubisoli.
